Organism: Methyloversatilis RAC08, genome GCF_001713355.1 (Betaproteobacteria); 21 of 26 orthologous groups of one pathway present.

- AlaS, Alanyl-tRNA synthetase (COG0013; EC 6.1.1.7): BSY238_RS16185 (WP_069040749.1, 871 aa)
  tRNA(Ala) + L-alanine + ATP = L-alanyl-tRNA(Ala) + AMP + diphosphate
- ArgS, Arginyl-tRNA synthetase (COG0018; EC 6.1.1.19): BSY238_RS08370 (WP_069038729.1, 580 aa)
  tRNA(Arg) + L-arginine + ATP = L-arginyl-tRNA(Arg) + AMP + diphosphate
- AspS, Aspartyl-tRNA synthetase (COG0173; EC 6.1.1.12): BSY238_RS07150 (WP_069038520.1, 597 aa)
  tRNA(Asp) + L-aspartate + ATP = L-aspartyl-tRNA(Asp) + AMP + diphosphate
- GatA, Asp-tRNAAsn/Glu-tRNAGln amidotransferase A subunit or related amidase (COG0154; EC 6.3.5.7): BSY238_RS07770 (WP_083223969.1, 601 aa), BSY238_RS07785 (WP_083223970.1, 594 aa), BSY238_RS09655 (WP_083223999.1, 486 aa)
  L-glutamyl-tRNA(Gln) + L-glutamine + ATP + H2O = L-glutaminyl-tRNA(Gln) + L-glutamate + ADP + phosphate + H(+)
- GatB, Asp-tRNAAsn/Glu-tRNAGln amidotransferase B subunit (COG0064): BSY238_RS09670 (WP_069038952.1, 485 aa)
- GatC, Asp-tRNAAsn/Glu-tRNAGln amidotransferase C subunit (COG0721): BSY238_RS09650 (WP_069038949.1, 95 aa)
- GlyS, Glycyl-tRNA synthetase beta subunit (COG0751; EC 6.1.1.14): BSY238_RS11185 (WP_069039214.1, 701 aa)
  tRNA(Gly) + glycine + ATP = glycyl-tRNA(Gly) + AMP + diphosphate
- GlyQ, Glycyl-tRNA synthetase alpha subunit (COG0752; EC 6.1.1.14): BSY238_RS11180 (WP_069039213.1, 316 aa)
  tRNA(Gly) + glycine + ATP = glycyl-tRNA(Gly) + AMP + diphosphate
- HisS, Histidyl-tRNA synthetase (COG0124; EC 6.1.1.21): BSY238_RS00200 (WP_069037370.1, 433 aa)
  tRNA(His) + L-histidine + ATP = L-histidyl-tRNA(His) + AMP + diphosphate + H(+)
- IleS, Isoleucyl-tRNA synthetase (COG0060; EC 6.1.1.5): BSY238_RS04495 (WP_069038085.1, 945 aa)
  tRNA(Ile) + L-isoleucine + ATP = L-isoleucyl-tRNA(Ile) + AMP + diphosphate
- LeuS, Leucyl-tRNA synthetase (COG0495; EC 6.1.1.4): BSY238_RS11360 (WP_069039242.1, 878 aa)
  tRNA(Leu) + L-leucine + ATP = L-leucyl-tRNA(Leu) + AMP + diphosphate
- LysU, Lysyl-tRNA synthetase (class II) (COG1190; EC 6.1.1.6): BSY238_RS02435 (WP_069037747.1, 499 aa)
  tRNA(Lys) + L-lysine + ATP = L-lysyl-tRNA(Lys) + AMP + diphosphate
- MetG, Methionyl-tRNA synthetase (COG0143; EC 6.1.1.10): BSY238_RS07545 (WP_069038587.1, 711 aa)
  tRNA(Met) + L-methionine + ATP = L-methionyl-tRNA(Met) + AMP + diphosphate
- PheS, Phenylalanyl-tRNA synthetase alpha subunit (COG0016; EC 6.1.1.20): BSY238_RS15380 (WP_069039917.1, 343 aa)
  tRNA(Phe) + L-phenylalanine + ATP = L-phenylalanyl-tRNA(Phe) + AMP + diphosphate + H(+)
- PheT, Phenylalanyl-tRNA synthetase beta subunit (COG0072; EC 6.1.1.20): BSY238_RS15385 (WP_069039918.1, 789 aa)
  tRNA(Phe) + L-phenylalanine + ATP = L-phenylalanyl-tRNA(Phe) + AMP + diphosphate + H(+)
- ProS, Prolyl-tRNA synthetase (COG0442; EC 6.1.1.15): BSY238_RS07095 (WP_069040527.1, 575 aa)
  tRNA(Pro) + L-proline + ATP = L-prolyl-tRNA(Pro) + AMP + diphosphate
- SerS, Seryl-tRNA synthetase (COG0172; EC 6.1.1.11): BSY238_RS02650 (WP_069037784.1, 426 aa)
  (1) tRNA(Ser) + L-serine + ATP = L-seryl-tRNA(Ser) + AMP + diphosphate + H(+). (2) tRNA(Sec) + L-serine + ATP = L-seryl-tRNA(Sec) + AMP + diphosphate + H(+)
- TrpS, Tryptophanyl-tRNA synthetase (COG0180; EC 6.1.1.2): BSY238_RS17690 (WP_069040304.1, 400 aa)
  tRNA(Trp) + L-tryptophan + ATP = L-tryptophyl-tRNA(Trp) + AMP + diphosphate + H(+)
- TyrS, Tyrosyl-tRNA synthetase (COG0162; EC 6.1.1.1): BSY238_RS07035 (WP_069038500.1, 399 aa)
  tRNA(Tyr) + L-tyrosine + ATP = L-tyrosyl-tRNA(Tyr) + AMP + diphosphate + H(+)
- ThrS, Threonyl-tRNA synthetase (COG0441; EC 6.1.1.3): BSY238_RS15360 (WP_069039915.1, 640 aa)
  tRNA(Thr) + L-threonine + ATP = L-threonyl-tRNA(Thr) + AMP + diphosphate + H(+)
- ValS, Valyl-tRNA synthetase (COG0525; EC 6.1.1.9): BSY238_RS12710 (WP_069039467.1, 991 aa)
  tRNA(Val) + L-valine + ATP = L-valyl-tRNA(Val) + AMP + diphosphate
Not found in this genome: AsnS (COG0017), CysS (COG0215), GRS1 (COG0423), LysS (COG1384), SepRS (COG2024)

Pathway or system: Aminoacyl-tRNA synthetases.
